# Protein homeostasis > protein quality control > cytosolic  Hsp70 chaperone system > co-chaperone (Hsp40)

Organism: Davidia involucrata
Source: MapMan bin assignment (PLAZA 5.0)

Genes assigned to this bin (18):
Dinv01384 Dinv03719 Dinv03820 Dinv05131 Dinv05525 Dinv17353 Dinv18854 Dinv19906 Dinv23117 Dinv25779 Dinv29935 Dinv30214 Dinv33548 Dinv34188 Dinv38655 Dinv40601 Dinv42041 Dinv44086

Identifier: 19.1.5.2
Parent bin: Protein homeostasis > protein quality control > cytosolic  Hsp70 chaperone system
